Tetracycline biosynthesis in beta proteobacterium CB
Subsystem of Path2Models BMID000000142292, a genome-scale metabolic model of beta proteobacterium CB. It holds 1 reaction and 4 genes.
The model assigns no subsystems; reactions are grouped by the KEGG pathway of their KEGG reaction, so a group may be only a fragment of its pathway. Arrows are two-way because the pipeline did not curate directions.

1. Acetyl-CoA:carbon-dioxide ligase (ADP-forming) (MNXR358_i), EC 6.4.1.2
   H(+) + malonyl-CoA(5-) + ADP + phosphate <=> acetyl-CoA(4-) + ATP + bicarbonate  (intracellular)
   Genes: D521_0212 or D521_0213 or D521_0866 or D521_0996